MapMan bin: Amino acid metabolism > degradation
Species: Aquilegia oxysepala
Database: MapMan bin assignment (PLAZA 5.0)
Identifier: 4.2
Parent bin: Amino acid metabolism
Child terms with annotated genes: Amino acid metabolism > degradation > arginine (5); Amino acid metabolism > degradation > gamma-aminobutyrate (GABA) (5); Amino acid metabolism > degradation > proline (3); Amino acid metabolism > degradation > lysine (4); Amino acid metabolism > degradation > threonine (3); Amino acid metabolism > degradation > cysteine (5); Amino acid metabolism > degradation > branched-chain amino acid (21); Amino acid metabolism > degradation > aromatic amino acid (11); Amino acid metabolism > degradation > methionine (1)

Amino acid metabolism > degradation > arginine (5):
Aqoxy1G01328, Aqoxy1G01391, Aqoxy4G00105, Aqoxy5G03486, Aqoxy7G00682

Amino acid metabolism > degradation > gamma-aminobutyrate (GABA) (5):
Aqoxy7G01188, Aqoxy2G03951, Aqoxy1G01441_Aqoxy1G01442, Aqoxy2G02466, Aqoxy1G01365

Amino acid metabolism > degradation > proline (3):
Aqoxy3G00626 Aqoxy3G03293 Aqoxy3G00625

Amino acid metabolism > degradation > lysine (4):
Aqoxy7G01026, Aqoxy3G03270, Aqoxy7G04190, Aqoxy5G01527

Amino acid metabolism > degradation > threonine (3):
Aqoxy2G01530, Aqoxy2G02500, Aqoxy5G00219

Amino acid metabolism > degradation > cysteine (5):
Aqoxy2G02492, Aqoxy1G01484, Aqoxy1G03000, Aqoxy1G01726, Aqoxy5G02817

Amino acid metabolism > degradation > branched-chain amino acid (21):
Aqoxy6G00344, Aqoxy4G03235, Aqoxy5G00423, Aqoxy5G00708, Aqoxy144s007, Aqoxy5G00779, Aqoxy1G01588, Aqoxy7G01409, Aqoxy3G02723, Aqoxy6G01306, Aqoxy5G00253, Aqoxy2G04160, Aqoxy1G00496, Aqoxy3G02429, Aqoxy1G03498, Aqoxy2G02579, Aqoxy5G03853, Aqoxy7G01411, Aqoxy7G04074, Aqoxy1G00411, Aqoxy5G01344

Amino acid metabolism > degradation > aromatic amino acid (11):
Aqoxy1G02214, Aqoxy1G02322, Aqoxy1G03925, Aqoxy1G03928, Aqoxy1G04106, Aqoxy4G00024, Aqoxy4G00688, Aqoxy4G00689, Aqoxy5G00113, Aqoxy6G00007, Aqoxy7G01886

Amino acid metabolism > degradation > methionine (1):
Aqoxy7G03851
